Organism: Aliidiomarina halalkaliphila. Proteins placed by automatic annotation (unreviewed entries).

Sub-pathway: 5-phospho-alpha-D-ribose 1-diphosphate from D-ribose 5-phosphate (route I)
Step 1 of 1: ribose-phosphate diphosphokinase (EC 2.7.6.1). Genes: prs (FM042_00930, A0A552X351)
  D-ribose 5-phosphate + ATP = 5-phospho-alpha-D-ribose 1-diphosphate + AMP + H(+) [RHEA:15609]

Not placed at a step:
Member: phosphopentomutase (EC 5.4.2.7). Genes: deoB (FM042_08130, A0A552X1L8)
  2-deoxy-alpha-D-ribose 1-phosphate = 2-deoxy-D-ribose 5-phosphate [RHEA:27658]
  alpha-D-ribose 1-phosphate = D-ribose 5-phosphate [RHEA:18793]

Pathway: 5-phospho-alpha-D-ribose 1-diphosphate biosynthesis (metabolic intermediate biosynthesis) in Aliidiomarina halalkaliphila.
